Na+-translocating NADH dehydrogenase in Paenacidovorax monticola KACC 19171

Genome GCF_014489595.1 (Betaproteobacteria); 1 of 7 orthologous groups present.

- NqrF, Na+-transporting NADH:ubiquinone oxidoreductase, subunit NqrF (COG2871; EC 7.2.1.1): H9L24_RS14230 (WP_246483426.1, 131 aa)
  a ubiquinone + n Na(+)(in) + NADH + H(+) = a ubiquinol + n Na(+)(out) + NAD(+)
Not found in this genome: NqrA (COG1726), NqrB (COG1805), NqrC (COG2869), NqrD (COG1347), NqrE (COG2209), NqrM (COG2991)
